MapMan bin: Cell cycle organisation
Species: Cenchrus purpureus
Database: MapMan bin assignment (PLAZA 5.0)
Identifier: 13
Child terms with annotated genes: Cell cycle organisation > cell cycle control (204); Cell cycle organisation > DNA replication (205); Cell cycle organisation > mitosis and meiosis (353); Cell cycle organisation > cytokinesis (216); Cell cycle organisation > organellar DNA replication (79); Cell cycle organisation > organelle division (77); Cell cycle organisation > germline development (40)

Cell cycle organisation > cell cycle control (204):
GWHGAORA000421, GWHGAORA001746, GWHGAORA001843, GWHGAORA001952, GWHGAORA002844, GWHGAORA002859, GWHGAORA002880, GWHGAORA003404, GWHGAORA004478, GWHGAORA004905, GWHGAORA004921, GWHGAORA004996, GWHGAORA005379, GWHGAORA005411, GWHGAORA005651, GWHGAORA006304, GWHGAORA006676, GWHGAORA007330, GWHGAORA007654, GWHGAORA007679, GWHGAORA007849, GWHGAORA007899, GWHGAORA008229, GWHGAORA008234, GWHGAORA010755,
GWHGAORA010783, GWHGAORA011969, GWHGAORA012164, GWHGAORA013462, GWHGAORA013711, GWHGAORA013766, GWHGAORA013806, GWHGAORA014346, GWHGAORA014367, GWHGAORA014485, GWHGAORA015068, GWHGAORA015093, GWHGAORA015099, GWHGAORA015113, GWHGAORA015176, GWHGAORA015188, GWHGAORA015215, GWHGAORA015226, GWHGAORA016184, GWHGAORA016652, GWHGAORA016682, GWHGAORA016690, GWHGAORA016783, GWHGAORA016790, GWHGAORA018117,
GWHGAORA018275, GWHGAORA018826, GWHGAORA018855, GWHGAORA018909, GWHGAORA019555, GWHGAORA019891, GWHGAORA019933, GWHGAORA020327, GWHGAORA021278, GWHGAORA021360, GWHGAORA021438, GWHGAORA021484, GWHGAORA021679, GWHGAORA021834, GWHGAORA021929, GWHGAORA021997, GWHGAORA022472, GWHGAORA022872, GWHGAORA022879, GWHGAORA023040, GWHGAORA023053, GWHGAORA023129, GWHGAORA023143, GWHGAORA023173, GWHGAORA023906,
GWHGAORA024300, GWHGAORA024543, GWHGAORA024677, GWHGAORA025212, GWHGAORA025368, GWHGAORA025380, GWHGAORA025931, GWHGAORA026013, GWHGAORA026159, GWHGAORA026227, GWHGAORA026262, GWHGAORA026647, GWHGAORA026677, GWHGAORA026872, GWHGAORA027765, GWHGAORA028341, GWHGAORA028441, GWHGAORA028499, GWHGAORA028764, GWHGAORA028860, GWHGAORA029221, GWHGAORA030986, GWHGAORA031241, GWHGAORA031519, GWHGAORA032079,
GWHGAORA032546, GWHGAORA032983, GWHGAORA033957, GWHGAORA034347, GWHGAORA034791, GWHGAORA034807, GWHGAORA034951, GWHGAORA034975, GWHGAORA035298, GWHGAORA035348, GWHGAORA035594, GWHGAORA035615, GWHGAORA036580, GWHGAORA036703, GWHGAORA036919, GWHGAORA037143, GWHGAORA037163, GWHGAORA037331, GWHGAORA037481, GWHGAORA037804, GWHGAORA037826, GWHGAORA037854, GWHGAORA038395, GWHGAORA039817, GWHGAORA039835,
GWHGAORA039861, GWHGAORA040034, GWHGAORA040129, GWHGAORA040508, GWHGAORA040601, GWHGAORA040975, GWHGAORA042012, GWHGAORA043087, GWHGAORA043186, GWHGAORA043375, GWHGAORA043813, GWHGAORA044334, GWHGAORA045193, GWHGAORA045414, GWHGAORA047873, GWHGAORA047906, GWHGAORA048153, GWHGAORA048177, GWHGAORA048466, GWHGAORA049097, GWHGAORA049588, GWHGAORA050356, GWHGAORA050670, GWHGAORA051021, GWHGAORA051706,
GWHGAORA051742, GWHGAORA051784, GWHGAORA052278, GWHGAORA052425, GWHGAORA052643, GWHGAORA052672, GWHGAORA052770, GWHGAORA052931, GWHGAORA053088, GWHGAORA053126, GWHGAORA054089, GWHGAORA054164, GWHGAORA054339, GWHGAORA054441, GWHGAORA054527, GWHGAORA054977, GWHGAORA055007, GWHGAORA055132, GWHGAORA055228, GWHGAORA056216, GWHGAORA056540, GWHGAORA056575, GWHGAORA057242, GWHGAORA057699, GWHGAORA057802,
GWHGAORA057812, GWHGAORA058107, GWHGAORA058138, GWHGAORA058214, GWHGAORA058244, GWHGAORA058256, GWHGAORA059333, GWHGAORA059717, GWHGAORA060035, GWHGAORA060680, GWHGAORA060835, GWHGAORA061550, GWHGAORA061617, GWHGAORA061749, GWHGAORA062505, GWHGAORA062579, GWHGAORA062652, GWHGAORA062821, GWHGAORA062873, GWHGAORA063163, GWHGAORA063222, GWHGAORA063235, GWHGAORA064608, GWHGAORA064630, GWHGAORA064638,
GWHGAORA064726, GWHGAORA065170, GWHGAORA065190, GWHGAORA065225

Cell cycle organisation > DNA replication (205):
GWHGAORA039834, GWHGAORA057292, GWHGAORA053085, GWHGAORA034023, GWHGAORA055442, GWHGAORA041819, GWHGAORA061426, GWHGAORA001406, GWHGAORA053309, GWHGAORA049732, GWHGAORA020419, GWHGAORA038126, GWHGAORA005425, GWHGAORA043866, GWHGAORA033786, GWHGAORA025620, GWHGAORA003210, GWHGAORA015805, GWHGAORA046719, GWHGAORA055000, GWHGAORA003734, GWHGAORA014560, GWHGAORA038672, GWHGAORA004364, GWHGAORA026673,
GWHGAORA005781, GWHGAORA011747, GWHGAORA006143, GWHGAORA051649, GWHGAORA004663, GWHGAORA027646, GWHGAORA023261, GWHGAORA046400, GWHGAORA020004, GWHGAORA060859, GWHGAORA031862, GWHGAORA004995, GWHGAORA009926, GWHGAORA020387, GWHGAORA025403, GWHGAORA065115, GWHGAORA027990, GWHGAORA040359, GWHGAORA041228, GWHGAORA040147, GWHGAORA010108, GWHGAORA030793, GWHGAORA039671, GWHGAORA035074, GWHGAORA041195,
GWHGAORA057524, GWHGAORA049554, GWHGAORA018411, GWHGAORA033299, GWHGAORA052523, GWHGAORA039444, GWHGAORA014146, GWHGAORA019960, GWHGAORA050856, GWHGAORA001551, GWHGAORA052410, GWHGAORA026076, GWHGAORA025888, GWHGAORA061982, GWHGAORA065210, GWHGAORA055057, GWHGAORA038278, GWHGAORA018400, GWHGAORA039889, GWHGAORA038208, GWHGAORA047529, GWHGAORA003714, GWHGAORA055700, GWHGAORA062830, GWHGAORA062716,
GWHGAORA029159, GWHGAORA035938, GWHGAORA060969, GWHGAORA055588, GWHGAORA021806, GWHGAORA037209, GWHGAORA005242, GWHGAORA048412, GWHGAORA060828, GWHGAORA029172, GWHGAORA061044, GWHGAORA043048, GWHGAORA048623, GWHGAORA008254, GWHGAORA011085, GWHGAORA026484, GWHGAORA057489, GWHGAORA021666, GWHGAORA009489, GWHGAORA016781, GWHGAORA023763, GWHGAORA061954, GWHGAORA008619, GWHGAORA060977, GWHGAORA040950,
GWHGAORA059455, GWHGAORA043610, GWHGAORA052197, GWHGAORA018981, GWHGAORA057475, GWHGAORA062862, GWHGAORA026726, GWHGAORA004954, GWHGAORA003177, GWHGAORA006221, GWHGAORA003314, GWHGAORA005618, GWHGAORA040218, GWHGAORA045567, GWHGAORA005427, GWHGAORA052186, GWHGAORA041161, GWHGAORA042576, GWHGAORA020421, GWHGAORA054085, GWHGAORA053355, GWHGAORA059227, GWHGAORA013029, GWHGAORA024839, GWHGAORA004588,
GWHGAORA042641, GWHGAORA042635, GWHGAORA007530, GWHGAORA007396, GWHGAORA023796, GWHGAORA005286, GWHGAORA024040, GWHGAORA039633, GWHGAORA024914, GWHGAORA050031, GWHGAORA040144, GWHGAORA013007, GWHGAORA061119, GWHGAORA044359, GWHGAORA010127, GWHGAORA022660, GWHGAORA060976, GWHGAORA008763, GWHGAORA063993, GWHGAORA022606, GWHGAORA027091, GWHGAORA048279, GWHGAORA030017, GWHGAORA059958, GWHGAORA054792,
GWHGAORA054819, GWHGAORA052184, GWHGAORA013122, GWHGAORA056082, GWHGAORA058823, GWHGAORA013106, GWHGAORA025457, GWHGAORA010720, GWHGAORA060356, GWHGAORA023798, GWHGAORA028712, GWHGAORA061340, GWHGAORA059451, GWHGAORA028018, GWHGAORA033154, GWHGAORA062137, GWHGAORA041666, GWHGAORA005028, GWHGAORA045495, GWHGAORA040869, GWHGAORA050633, GWHGAORA033750, GWHGAORA030873, GWHGAORA032056, GWHGAORA020368,
GWHGAORA018412, GWHGAORA050322, GWHGAORA027167, GWHGAORA027278, GWHGAORA046906, GWHGAORA057525, GWHGAORA025926, GWHGAORA059228, GWHGAORA017918, GWHGAORA019703, GWHGAORA025534, GWHGAORA017055, GWHGAORA054261, GWHGAORA034623, GWHGAORA029007, GWHGAORA025456, GWHGAORA003258, GWHGAORA060908, GWHGAORA062026, GWHGAORA063935, GWHGAORA018433, GWHGAORA025449, GWHGAORA063770, GWHGAORA022600, GWHGAORA015483,
GWHGAORA005763, GWHGAORA050057, GWHGAORA014619, GWHGAORA025499, GWHGAORA062032

Cell cycle organisation > mitosis and meiosis (353):
GWHGAORA061466, GWHGAORA040214, GWHGAORA042673, GWHGAORA049839, GWHGAORA038429, GWHGAORA005823, GWHGAORA031469, GWHGAORA009255, GWHGAORA007402, GWHGAORA060744, GWHGAORA050296, GWHGAORA022518, GWHGAORA017513, GWHGAORA047969, GWHGAORA058281, GWHGAORA045740, GWHGAORA043543, GWHGAORA041819, GWHGAORA018471, GWHGAORA025007, GWHGAORA046219, GWHGAORA022319, GWHGAORA029512, GWHGAORA021051, GWHGAORA038963,
GWHGAORA059830, GWHGAORA008885, GWHGAORA024421, GWHGAORA046155, GWHGAORA051254, GWHGAORA057042, GWHGAORA030227, GWHGAORA049571, GWHGAORA015306, GWHGAORA005854, GWHGAORA053815, GWHGAORA013318, GWHGAORA057489, GWHGAORA014697, GWHGAORA028838, GWHGAORA013556, GWHGAORA028737, GWHGAORA062590, GWHGAORA019880, GWHGAORA030228, GWHGAORA023750, GWHGAORA062137, GWHGAORA044820, GWHGAORA004001, GWHGAORA013307,
GWHGAORA060882, GWHGAORA059861, GWHGAORA026328, GWHGAORA061847, GWHGAORA022772, GWHGAORA056990, GWHGAORA023584, GWHGAORA032871, GWHGAORA032834, GWHGAORA012324, GWHGAORA025616, GWHGAORA029007, GWHGAORA045742, GWHGAORA004662, GWHGAORA050896, GWHGAORA013942, GWHGAORA055057, GWHGAORA024194, GWHGAORA005427, GWHGAORA014876, GWHGAORA016534, GWHGAORA041932, GWHGAORA010080, GWHGAORA038331, GWHGAORA044003,
GWHGAORA062044, GWHGAORA009750, GWHGAORA004768, GWHGAORA013084, GWHGAORA039360, GWHGAORA062106, GWHGAORA023210, GWHGAORA047074, GWHGAORA039638, GWHGAORA013640, GWHGAORA042934, GWHGAORA014948, GWHGAORA054225, GWHGAORA049513, GWHGAORA021154, GWHGAORA035419, GWHGAORA052774, GWHGAORA025425, GWHGAORA045576, GWHGAORA061056, GWHGAORA023429, GWHGAORA012206, GWHGAORA009055, GWHGAORA032416, GWHGAORA035175,
GWHGAORA013625, GWHGAORA039399, GWHGAORA022386, GWHGAORA048300, GWHGAORA062935, GWHGAORA061503, GWHGAORA048789, GWHGAORA059799, GWHGAORA018462, GWHGAORA022738, GWHGAORA018173, GWHGAORA016319, GWHGAORA025547, GWHGAORA039017, GWHGAORA023423, GWHGAORA057475, GWHGAORA016623, GWHGAORA028336, GWHGAORA062206, GWHGAORA011747, GWHGAORA055373, GWHGAORA045768, GWHGAORA043866, GWHGAORA038967, GWHGAORA003371,
GWHGAORA025282, GWHGAORA058488, GWHGAORA023426, GWHGAORA060359, GWHGAORA054378, GWHGAORA041801, GWHGAORA011855, GWHGAORA015712, GWHGAORA046397, GWHGAORA048193, GWHGAORA005614, GWHGAORA055781, GWHGAORA035693, GWHGAORA022488, GWHGAORA064427, GWHGAORA020561, GWHGAORA032611, GWHGAORA050861, GWHGAORA021034, GWHGAORA025457, GWHGAORA012929, GWHGAORA051293, GWHGAORA019849, GWHGAORA058695, GWHGAORA062038,
GWHGAORA017941, GWHGAORA016314, GWHGAORA052375, GWHGAORA023763, GWHGAORA023159, GWHGAORA064992, GWHGAORA048958, GWHGAORA058317, GWHGAORA007307, GWHGAORA010620, GWHGAORA061115, GWHGAORA022628, GWHGAORA022507, GWHGAORA063375, GWHGAORA022581, GWHGAORA030726, GWHGAORA033165, GWHGAORA022473, GWHGAORA022829, GWHGAORA007107, GWHGAORA020337, GWHGAORA025499, GWHGAORA064425, GWHGAORA061340, GWHGAORA043043,
GWHGAORA039276, GWHGAORA052147, GWHGAORA058322, GWHGAORA059646, GWHGAORA019190, GWHGAORA043265, GWHGAORA056714, GWHGAORA064407, GWHGAORA007637, GWHGAORA065210, GWHGAORA028033, GWHGAORA033737, GWHGAORA055218, GWHGAORA051743, GWHGAORA060093, GWHGAORA062116, GWHGAORA060946, GWHGAORA003899, GWHGAORA019659, GWHGAORA045598, GWHGAORA026422, GWHGAORA064089, GWHGAORA014662, GWHGAORA024918, GWHGAORA037276,
GWHGAORA038941, GWHGAORA045821, GWHGAORA060977, GWHGAORA003426, GWHGAORA024048, GWHGAORA052212, GWHGAORA015476, GWHGAORA020562, GWHGAORA021188, GWHGAORA026044, GWHGAORA025888, GWHGAORA008616, GWHGAORA035168, GWHGAORA002645, GWHGAORA018370, GWHGAORA023422, GWHGAORA000181, GWHGAORA015257, GWHGAORA060060, GWHGAORA057718, GWHGAORA038945, GWHGAORA030641, GWHGAORA010716, GWHGAORA016142, GWHGAORA041212,
GWHGAORA021914, GWHGAORA025059, GWHGAORA040446, GWHGAORA014879, GWHGAORA048490, GWHGAORA024700, GWHGAORA035108, GWHGAORA018384, GWHGAORA063308, GWHGAORA057318, GWHGAORA012446, GWHGAORA035866, GWHGAORA005509, GWHGAORA017185, GWHGAORA056430, GWHGAORA045588, GWHGAORA043582, GWHGAORA060180, GWHGAORA024639, GWHGAORA023237, GWHGAORA006984, GWHGAORA007524, GWHGAORA023144, GWHGAORA019922, GWHGAORA050108,
GWHGAORA052501, GWHGAORA006848, GWHGAORA046703, GWHGAORA039633, GWHGAORA061549, GWHGAORA048404, GWHGAORA018505, GWHGAORA030582, GWHGAORA051418, GWHGAORA006321, GWHGAORA029140, GWHGAORA032753, GWHGAORA030019, GWHGAORA064039, GWHGAORA038421, GWHGAORA039671, GWHGAORA045858, GWHGAORA038422, GWHGAORA006940, GWHGAORA023130, GWHGAORA033154, GWHGAORA026867, GWHGAORA014944, GWHGAORA004054, GWHGAORA024501,
GWHGAORA042119, GWHGAORA022371, GWHGAORA037598, GWHGAORA065420, GWHGAORA046218, GWHGAORA054589, GWHGAORA019424, GWHGAORA057983, GWHGAORA003434, GWHGAORA023421, GWHGAORA036258, GWHGAORA018181, GWHGAORA048755, GWHGAORA047064, GWHGAORA036772, GWHGAORA053798, GWHGAORA059645, GWHGAORA042183, GWHGAORA029432, GWHGAORA004663, GWHGAORA021575, GWHGAORA060000, GWHGAORA060486, GWHGAORA030534, GWHGAORA018854,
GWHGAORA049004, GWHGAORA046402, GWHGAORA016745, GWHGAORA006991, GWHGAORA036260, GWHGAORA034532, GWHGAORA012445, GWHGAORA016494, GWHGAORA007795, GWHGAORA056613, GWHGAORA026200, GWHGAORA019835, GWHGAORA048796, GWHGAORA043955, GWHGAORA030657, GWHGAORA019699, GWHGAORA054718, GWHGAORA062958, GWHGAORA033037, GWHGAORA007508, GWHGAORA040144, GWHGAORA037381, GWHGAORA030787, GWHGAORA059462, GWHGAORA019332,
GWHGAORA051749, GWHGAORA042137, GWHGAORA057855, GWHGAORA050258, GWHGAORA003996, GWHGAORA046154, GWHGAORA004546, GWHGAORA023427, GWHGAORA059958, GWHGAORA051202, GWHGAORA026726, GWHGAORA030016, GWHGAORA048526, GWHGAORA002473, GWHGAORA059146, GWHGAORA019357, GWHGAORA032353, GWHGAORA004670, GWHGAORA048678, GWHGAORA017521, GWHGAORA058691, GWHGAORA042576, GWHGAORA053428, GWHGAORA058451, GWHGAORA027023,
GWHGAORA029126, GWHGAORA057338, GWHGAORA062010

Cell cycle organisation > cytokinesis (216):
GWHGAORA058844, GWHGAORA033944, GWHGAORA021268, GWHGAORA053823, GWHGAORA003654, GWHGAORA025700, GWHGAORA061328, GWHGAORA015825, GWHGAORA061189, GWHGAORA013083, GWHGAORA024575, GWHGAORA026043, GWHGAORA044434, GWHGAORA010008, GWHGAORA055989, GWHGAORA053771, GWHGAORA012606, GWHGAORA025747, GWHGAORA028162, GWHGAORA021129, GWHGAORA061271, GWHGAORA043706, GWHGAORA008232, GWHGAORA002182, GWHGAORA019863,
GWHGAORA008700, GWHGAORA031463, GWHGAORA025790, GWHGAORA039663, GWHGAORA028663, GWHGAORA047573, GWHGAORA054614, GWHGAORA063625, GWHGAORA061327, GWHGAORA028662, GWHGAORA053624, GWHGAORA038762, GWHGAORA005783, GWHGAORA056352, GWHGAORA038599, GWHGAORA049711, GWHGAORA065318, GWHGAORA017300, GWHGAORA033435, GWHGAORA045464, GWHGAORA004547, GWHGAORA052160, GWHGAORA044726, GWHGAORA058853, GWHGAORA034423,
GWHGAORA031688, GWHGAORA032057, GWHGAORA040596, GWHGAORA065025, GWHGAORA059928, GWHGAORA019647, GWHGAORA054284, GWHGAORA002921, GWHGAORA044951, GWHGAORA021239, GWHGAORA054222, GWHGAORA016131, GWHGAORA044345, GWHGAORA026339, GWHGAORA031672, GWHGAORA059827, GWHGAORA023743, GWHGAORA059923, GWHGAORA053004, GWHGAORA017953, GWHGAORA038616, GWHGAORA040613, GWHGAORA015716, GWHGAORA047046, GWHGAORA019076,
GWHGAORA004732, GWHGAORA037006, GWHGAORA030910, GWHGAORA003821, GWHGAORA037910, GWHGAORA032067, GWHGAORA008678, GWHGAORA028076, GWHGAORA020675, GWHGAORA058863, GWHGAORA026142, GWHGAORA015858, GWHGAORA003836, GWHGAORA039615, GWHGAORA063566, GWHGAORA059133, GWHGAORA030944, GWHGAORA050908, GWHGAORA009966, GWHGAORA008384, GWHGAORA043166, GWHGAORA028389, GWHGAORA027170, GWHGAORA018512, GWHGAORA046646,
GWHGAORA009948, GWHGAORA022339, GWHGAORA004122, GWHGAORA020134, GWHGAORA050505, GWHGAORA050703, GWHGAORA037504, GWHGAORA059858, GWHGAORA063930, GWHGAORA007203, GWHGAORA052489, GWHGAORA028415, GWHGAORA058698, GWHGAORA019173, GWHGAORA013931, GWHGAORA043522, GWHGAORA023960, GWHGAORA017528, GWHGAORA019380, GWHGAORA017481, GWHGAORA039361, GWHGAORA019549, GWHGAORA015838, GWHGAORA024532, GWHGAORA016930,
GWHGAORA006164, GWHGAORA009932, GWHGAORA051527, GWHGAORA046857, GWHGAORA026352, GWHGAORA049480, GWHGAORA034774, GWHGAORA012632, GWHGAORA063266, GWHGAORA041843, GWHGAORA001446, GWHGAORA044647, GWHGAORA047005, GWHGAORA063096, GWHGAORA045250, GWHGAORA024460, GWHGAORA062257, GWHGAORA055592, GWHGAORA025752, GWHGAORA043165, GWHGAORA003801, GWHGAORA018454, GWHGAORA056974, GWHGAORA056827, GWHGAORA053194,
GWHGAORA046664, GWHGAORA000652, GWHGAORA029667, GWHGAORA034947, GWHGAORA039400, GWHGAORA020907, GWHGAORA041409, GWHGAORA035408, GWHGAORA009352, GWHGAORA021107, GWHGAORA022207, GWHGAORA038743, GWHGAORA002562, GWHGAORA016384, GWHGAORA035399, GWHGAORA045027, GWHGAORA051028, GWHGAORA034352, GWHGAORA055870, GWHGAORA034291, GWHGAORA019180, GWHGAORA021076, GWHGAORA035867, GWHGAORA003782, GWHGAORA039094,
GWHGAORA063245, GWHGAORA031778, GWHGAORA006350, GWHGAORA026102, GWHGAORA065046, GWHGAORA058886, GWHGAORA038779, GWHGAORA027562, GWHGAORA014512, GWHGAORA027923, GWHGAORA008317, GWHGAORA020934, GWHGAORA053559, GWHGAORA063335, GWHGAORA017494, GWHGAORA027440, GWHGAORA040999, GWHGAORA052727, GWHGAORA051237, GWHGAORA047595, GWHGAORA050029, GWHGAORA020666, GWHGAORA031185, GWHGAORA044414, GWHGAORA032044,
GWHGAORA002927, GWHGAORA016887, GWHGAORA052135, GWHGAORA032010, GWHGAORA053580, GWHGAORA017387, GWHGAORA021463, GWHGAORA047211, GWHGAORA017348, GWHGAORA015877, GWHGAORA064633, GWHGAORA051215, GWHGAORA040698, GWHGAORA063549, GWHGAORA032167, GWHGAORA062362

Cell cycle organisation > organellar DNA replication (79):
GWHGAORA003521, GWHGAORA003534, GWHGAORA007593, GWHGAORA012905, GWHGAORA012906, GWHGAORA012941, GWHGAORA012942, GWHGAORA015421, GWHGAORA017322, GWHGAORA017361, GWHGAORA017406, GWHGAORA018845, GWHGAORA018914, GWHGAORA018938, GWHGAORA018956, GWHGAORA020205, GWHGAORA020223, GWHGAORA020590, GWHGAORA020893, GWHGAORA021130, GWHGAORA021137, GWHGAORA021139, GWHGAORA021174, GWHGAORA021177, GWHGAORA022345,
GWHGAORA024561, GWHGAORA024997, GWHGAORA025057, GWHGAORA026842, GWHGAORA029135, GWHGAORA030154, GWHGAORA030221, GWHGAORA030241, GWHGAORA030506, GWHGAORA030551, GWHGAORA030560, GWHGAORA030727, GWHGAORA030740, GWHGAORA031426, GWHGAORA032279, GWHGAORA033057, GWHGAORA034058, GWHGAORA034085, GWHGAORA035984, GWHGAORA038490, GWHGAORA038502, GWHGAORA041904, GWHGAORA041912, GWHGAORA042270, GWHGAORA044089,
GWHGAORA044983, GWHGAORA045587, GWHGAORA045625, GWHGAORA045641, GWHGAORA045838, GWHGAORA046158, GWHGAORA046210, GWHGAORA046226, GWHGAORA048228, GWHGAORA050224, GWHGAORA050416, GWHGAORA051659, GWHGAORA051680, GWHGAORA051701, GWHGAORA051755, GWHGAORA053577, GWHGAORA053597, GWHGAORA053649, GWHGAORA055177, GWHGAORA055192, GWHGAORA056693, GWHGAORA057324, GWHGAORA058386, GWHGAORA059908, GWHGAORA060421,
GWHGAORA062253, GWHGAORA063319, GWHGAORA063537, GWHGAORA064169

Cell cycle organisation > organelle division (77):
- GWHGAORA002769
- GWHGAORA002803
- GWHGAORA002847
- GWHGAORA003142
- GWHGAORA005230
- GWHGAORA005276
- GWHGAORA005777
- GWHGAORA007287
- GWHGAORA007789
- GWHGAORA009472
- GWHGAORA009494
- GWHGAORA009845
- GWHGAORA009855
- GWHGAORA009858
- GWHGAORA013697
- GWHGAORA015062
- GWHGAORA016120
- GWHGAORA017569
- GWHGAORA017710
- GWHGAORA019496
- GWHGAORA020690
- GWHGAORA020872
- GWHGAORA021691
- GWHGAORA022069
- GWHGAORA022085
- GWHGAORA023067
- GWHGAORA023568
- GWHGAORA023895
- GWHGAORA025975
- GWHGAORA026007
- GWHGAORA027271
- GWHGAORA027581
- GWHGAORA028251
- GWHGAORA030415
- GWHGAORA030440
- GWHGAORA032741
- GWHGAORA034105
- GWHGAORA034243
- GWHGAORA035281
- GWHGAORA037762
- GWHGAORA037801
- GWHGAORA037816
- GWHGAORA038090
- GWHGAORA040401
- GWHGAORA040724
- GWHGAORA040829
- GWHGAORA045969
- GWHGAORA046446
- GWHGAORA046900
- GWHGAORA048548
- GWHGAORA050038
- GWHGAORA050165
- GWHGAORA051098
- GWHGAORA052894
- GWHGAORA053852
- GWHGAORA053959
- GWHGAORA053970
- GWHGAORA054007
- GWHGAORA054159
- GWHGAORA054175
- GWHGAORA055694
- GWHGAORA056009
- GWHGAORA056757
- GWHGAORA058101
- GWHGAORA059120
- GWHGAORA059325
- GWHGAORA059615
- GWHGAORA061303
- GWHGAORA061391
- GWHGAORA061599
- GWHGAORA062262
- GWHGAORA062444
- GWHGAORA062457
- GWHGAORA062812
- GWHGAORA063516
- GWHGAORA063608
- GWHGAORA064937

Cell cycle organisation > germline development (40):
- GWHGAORA021973
- GWHGAORA008079
- GWHGAORA061950
- GWHGAORA017039
- GWHGAORA049887
- GWHGAORA012003
- GWHGAORA046741
- GWHGAORA008995
- GWHGAORA047283
- GWHGAORA022664
- GWHGAORA048937
- GWHGAORA053283
- GWHGAORA045169
- GWHGAORA050659
- GWHGAORA062538
- GWHGAORA043877
- GWHGAORA055646
- GWHGAORA010137
- GWHGAORA016725
- GWHGAORA049886
- GWHGAORA049015
- GWHGAORA040087
- GWHGAORA017001
- GWHGAORA001408
- GWHGAORA008003
- GWHGAORA019943
- GWHGAORA061979
- GWHGAORA027220
- GWHGAORA010116
- GWHGAORA036946
- GWHGAORA032491
- GWHGAORA005341
- GWHGAORA047679
- GWHGAORA007991
- GWHGAORA006001
- GWHGAORA013554
- GWHGAORA022733
- GWHGAORA024054
- GWHGAORA047760
- GWHGAORA036765
